A KEGG organism pathway
Organism: Acinetobacter cumulans (Prokaryotes > Bacteria > other Gammaproteobacteria > Acinetobacter)
The steps and any description are KEGG's general ones. This genome's genes are matched to them by orthology.

Reactions
  L-Tyrosine <=> 3-(4-Hydroxyphenyl)pyruvate. L-Tyrosine + 2-Oxoglutarate <=> 3-(4-Hydroxyphenyl)pyruvate + L-Glutamate (R00734, EC 2.6.1.1, 2.6.1.9). Catalysed by aspartate aminotransferase: C9E88_014830; histidinol-phosphate aminotransferase: C9E88_007205, C9E88_014280.
  Prephenate => 3-(4-Hydroxyphenyl)pyruvate. Prephenate + NAD+ <=> 3-(4-Hydroxyphenyl)pyruvate + CO2 + NADH + H+ (R01728, EC 1.3.1.12). Catalysed by cyclohexadieny/prephenate dehydrogenase / 3-phosphoshikimate 1-carboxyvinyltransferase: C9E88_014275.

This pathway is Novobiocin biosynthesis - Acinetobacter cumulans.
KEGG pathway acum00401
Class: Metabolism > Biosynthesis of other secondary metabolites
